Glycine cleavage in Salinimicrobium tongyeongense HN-2-9-2

Genome GCF_026109735.1 (Bacteroidota); 5 of 5 orthologous groups present.

- GcvP1, Glycine cleavage system protein P (pyridoxal-binding), N-terminal domain (COG0403; EC 1.4.4.2): JRG66_RS09930 (WP_265162614.1, 949 aa)
  N(6)-[(R)-lipoyl]-L-lysyl-[glycine-cleavage complex H protein] + glycine + H(+) = N(6)-[(R)-S(8)-aminomethyldihydrolipoyl]-L-lysyl-[glycine-cleavage complex H protein] + CO2
- GcvP2, Glycine cleavage system protein P (pyridoxal-binding), C-terminal domain (COG1003; EC 1.4.4.2): JRG66_RS09930 (WP_265162614.1, 949 aa)
  N(6)-[(R)-lipoyl]-L-lysyl-[glycine-cleavage complex H protein] + glycine + H(+) = N(6)-[(R)-S(8)-aminomethyldihydrolipoyl]-L-lysyl-[glycine-cleavage complex H protein] + CO2
- GcvT, Glycine cleavage system protein T (aminomethyltransferase) (COG0404; EC 2.1.2.10): JRG66_RS12060 (WP_265163017.1, 360 aa)
  N(6)-[(R)-S(8)-aminomethyldihydrolipoyl]-L-lysyl-[protein] + (6S)-5,6,7,8-tetrahydrofolate = N(6)-[(R)-dihydrolipoyl]-L-lysyl-[protein] + (6R)-5,10-methylene-5,6,7,8-tetrahydrofolate + NH4(+)
- GcvH, Glycine cleavage system protein H (lipoate-binding) (COG0509): JRG66_RS05385 (WP_265164773.1, 126 aa)
- Lpd, Dihydrolipoyl dehydrogenase (COG1249; EC 1.8.1.4): JRG66_RS00675 (WP_265163810.1, 468 aa), JRG66_RS02380 (WP_265164148.1, 463 aa), JRG66_RS02765 (WP_265164207.1, 448 aa), JRG66_RS04965 (WP_265164671.1, 455 aa)
  N(6)-[(R)-dihydrolipoyl]-L-lysyl-[protein] + NAD(+) = N(6)-[(R)-lipoyl]-L-lysyl-[protein] + NADH + H(+)
